Pathway: DNA replication - Cellulophaga baltica NN016038
KEGG pathway cbal03030
Organism: Cellulophaga baltica NN016038 (Prokaryotes > Bacteria > Bacteroidota > Cellulophaga)
Projected from a reference pathway through KEGG orthologs, so not all of it need apply to this organism.
Class: Genetic Information Processing > Replication and repair

Genes
* M667_14670: hypothetical protein [K02342; EC 2.7.7.7]
* M667_09470: DNA polymerase III subunit epsilon [K02342; EC 2.7.7.7]
* M667_13050: DNA polymerase III subunit epsilon [K02342; EC 2.7.7.7]
* M667_17595: exonuclease [K02342; EC 2.7.7.7]
* M667_00700: DNA polymerase III subunit epsilon [K02342; EC 2.7.7.7]
* M667_14655: DNA polymerase III subunit alpha [K02337; EC 2.7.7.7]
* M667_06980: DNA polymerase III subunit alpha [K02337; EC 2.7.7.7]
* M667_11455: DNA polymerase III subunit gamma/tau [K02343; EC 2.7.7.7]
* M667_05235: DNA polymerase III subunit delta' [K02341; EC 2.7.7.7]
* M667_15435: DNA polymerase III subunit delta [K02340; EC 2.7.7.7]
* M667_13025: DNA polymerase III subunit beta [K02338; EC 2.7.7.7]
* M667_10050: DNA helicase [K02314; EC 5.6.2.3]
* M667_08290: DNA primase [K02316; EC 2.7.7.101]
* M667_03330: single-stranded DNA-binding protein [K03111]
* M667_18695: single-stranded DNA-binding protein [K03111]
* M667_01975: single-stranded DNA-binding protein [K03111]
* M667_04155: ribonuclease HI [K03469; EC 3.1.26.4]
* M667_01815: ribonuclease HII [K03470; EC 3.1.26.4]
* M667_07520: DNA polymerase I [K02335; EC 2.7.7.7]
* M667_17730: DNA ligase [K01972; EC 6.5.1.2]
